Protein biosynthesis > ribosome biogenesis > small ribosomal subunit (SSU) > SSU processome > pre-40S ribosomal subunit nuclear assembly > assembly factor (UTP11)
Oryza brachyantha, MapMan bin assignment (PLAZA 5.0)

Identifier: 17.1.3.2.1.12
Parent bin: Protein biosynthesis > ribosome biogenesis > small ribosomal subunit (SSU) > SSU processome > pre-40S ribosomal subunit nuclear assembly

Genes assigned to this bin (1):
- OB01G43390
